Carbohydrate-active enzymes of one genome, by CAZy family (locus or protein name [GenBank protein]).
Glycoside Hydrolases (GH) in 93 proteins; GlycosylTransferases (GT) in 52 proteins; Polysaccharide Lyases (PL) in 7 proteins; Carbohydrate Esterases (CE) in 5 proteins; Auxiliary Activitys (AA) in 1 proteins; Carbohydrate-Binding Modules (CBM) in 20 proteins

GH1
  OEE45_12225 [WBK54785.1]
  OEE45_05640 [WBK53591.1]
  OEE45_03985 [WBK53283.1]
  OEE45_05555 [WBK53574.1]
  OEE45_06865 [WBK53810.1]
  OEE45_04605 [WBK53397.1]
  OEE45_08265 (AscB) [WBK54065.1]
  OEE45_19265 [WBK50930.1]
  OEE45_21205 [WBK51281.1]
GH2
  OEE45_03225 (EbgA) [WBK53140.1]
  OEE45_15515 [WBK50236.1]
  OEE45_28905 (LacZ) [WBK55439.1]
  OEE45_28620 (LacZ) [WBK55395.1]
GH3
  OEE45_10635 [WBK54493.1]
  OEE45_08305 (BglX) [WBK54073.1]
  OEE45_16205 [WBK50362.1]
  OEE45_17150 (NagZ) [WBK50543.1]
GH4
  OEE45_09370 [WBK54271.1]
  OEE45_25300 [WBK52043.1]
  OEE45_00480 [WBK52627.1]
  OEE45_00100 [WBK52559.1]
  OEE45_16360 [WBK50392.1]
  OEE45_18045 [WBK50702.1]
GH5+CBM35
  OEE45_05550 [WBK55166.1]
GH8
  OEE45_01195 (BcsZ) [WBK52761.1]
  OEE45_01140 [WBK52751.1]
GH13
  OEE45_09935 (AmyA) [WBK54368.1]
  OEE45_11975 [WBK54739.1]
  OEE45_11945 [WBK54733.1]
  OEE45_00915 [WBK52711.1]
  OEE45_25290 (TreC) [WBK52041.1]
  OEE45_14230 (TreY) [WBK49997.1]
  OEE45_29455 [WBK55560.1]
GH18
  OEE45_16570 [WBK50434.1]
GH18+CBM5
  OEE45_20545 [WBK51159.1]
  OEE45_24090 [WBK51823.1]
GH19
  OEE45_19010 [WBK50883.1]
GH19+CBM73
  OEE45_23100 [WBK51631.1]
GH23
  OEE45_10615 (EmtA) [WBK54489.1]
  OEE45_26220 [WBK52219.1]
  OEE45_06420 (MltF) [WBK53725.1]
  OEE45_24240 (SltY) [WBK51850.1]
  OEE45_03680 (MltC) [WBK55149.1]
GH23+CBM50+CBM50
  OEE45_22960 (MltD) [WBK51611.1]
GH24
  OEE45_01255 [WBK52773.1]
  OEE45_16765 [WBK50469.1]
  OEE45_30135 [WBK55745.1]
GH28
  OEE45_21340 [WBK51306.1]
GH31
  OEE45_00425 (YicI) [WBK52616.1]
  OEE45_19240 [WBK50925.1]
GH32
  OEE45_27610 [WBK52461.1]
  OEE45_04540 [WBK53387.1]
  OEE45_20865 [WBK51220.1]
  OEE45_21190 [WBK51278.1]
  OEE45_20965 (fragment) [WBK55329.1]
GH37
  OEE45_10620 [WBK54490.1]
  OEE45_01265 [WBK52775.1]
GH42
  OEE45_25490 [WBK52080.1]
  OEE45_16335 [WBK50388.1]
  OEE45_21680 [WBK51369.1]
GH43
  OEE45_08955 [WBK54192.1]
  OEE45_23565 [WBK51719.1]
GH43+CBM91
  OEE45_12640 [WBK54863.1]
  OEE45_27635 [WBK52465.1]
  OEE45_03135 [WBK53123.1]
GH53
  OEE45_21685 [WBK51370.1]
GH63
  OEE45_03200 (YgjK) [WBK53135.1]
GH77
  OEE45_01785 (MalQ) [WBK52874.1]
GH78
  OEE45_13730 [WBK55057.1]
GH88
  OEE45_18150 [WBK50722.1]
GH91
  OEE45_27605 [WBK52460.1]
GH102
  OEE45_04955 (MltA) [WBK53464.1]
GH103
  OEE45_05720 (MltB) [WBK53607.1]
GH104
  OEE45_08635 [WBK54134.1]
GH105
  OEE45_10100 [WBK54392.1]
GH108
  OEE45_12865 [WBK54904.1]
  OEE45_24100 [WBK51824.1]
  OEE45_15230 [WBK55270.1]
GH127
  OEE45_00845 [WBK52698.1]
GH186
  OEE45_17370 (MdoG) [WBK50583.1]
  OEE45_13435 [WBK55004.1]
GHnc
  OEE45_09615 [WBK54311.1]
  OEE45_00920 [WBK52712.1]
  OEE45_16065 [WBK50336.1]
  OEE45_30000 [WBK55682.1]
  OEE45_29620 [WBK55588.1]
  OEE45_17200 (YceG) [WBK50552.1]
GT2
  OEE45_09860 [WBK54354.1]
  OEE45_08965 [WBK54194.1]
  OEE45_09060 [WBK54211.1]
  OEE45_09070 [WBK54213.1]
  OEE45_08945 [WBK54190.1]
  OEE45_00655 [WBK52661.1]
  OEE45_01485 (ArnC) [WBK52815.1]
  OEE45_00730 [WBK52676.1]
  OEE45_00665 [WBK52663.1]
  OEE45_01185 (BcsA) [WBK52759.1]
  OEE45_01120 (BcsA) [WBK52748.1]
  OEE45_17365 (MdoH) [WBK50582.1]
  OEE45_18860 (fragment) [WBK50854.1]
  OEE45_18855 (fragment) [WBK50853.1]
  OEE45_22810 [WBK51583.1]
GT4
  OEE45_09065 [WBK54212.1]
  OEE45_08970 [WBK54195.1]
  OEE45_00675 [WBK52665.1]
  OEE45_00670 [WBK52664.1]
  OEE45_18230 [WBK50735.1]
  OEE45_22820 [WBK51585.1]
  OEE45_22815 [WBK51584.1]
GT4+GT2
  OEE45_25940 [WBK52164.1]
GT5
  OEE45_01745 (GlgA) [WBK52866.1]
GT9
  OEE45_00705 (RfaC) [WBK52671.1]
  OEE45_00710 (RfaF) [WBK52672.1]
  OEE45_00690 [WBK52668.1]
  OEE45_00680 (RfaQ) [WBK52666.1]
  OEE45_16620 [WBK55282.1]
GT14
  OEE45_08960 [WBK54193.1]
GT19
  OEE45_23120 (LpxB) [WBK51635.1]
GT20
  OEE45_10080 (OtsA) [WBK54388.1]
GT26
  OEE45_27140 (RffM) [WBK52379.1]
GT28
  OEE45_23665 (MurG) [WBK51739.1]
GT30
  OEE45_00660 (WaaA) [WBK52662.1]
GT35
  OEE45_01750 (GlgP) [WBK52867.1]
  OEE45_01780 (MalP) [WBK52873.1]
GT51
  OEE45_02620 (MtgA) [WBK53028.1]
  OEE45_01820 (MrcA) [WBK52880.1]
  OEE45_06585 (PbpC) [WBK53757.1]
  OEE45_23285 (MrcB) [WBK51667.1]
GT56
  OEE45_27150 [WBK52381.1]
GT73
  OEE45_00700 [WBK52670.1]
GT83
  OEE45_01500 (ArnT) [WBK52818.1]
GT111+GT8
  OEE45_09050 [WBK54209.1]
GT119
  OEE45_23670 (FtsW) [WBK51740.1]
  OEE45_20260 (MrdB) [WBK51106.1]
GT120
  OEE45_27145 (WzyE) [WBK52380.1]
GT123
  OEE45_08940 [WBK54189.1]
GTnc
  OEE45_08950 [WBK54191.1]
PL2
  OEE45_17695 [WBK50645.1]
PL9
  OEE45_27910 [WBK52515.1]
PL17
  OEE45_10475 [WBK54467.1]
PL22
  OEE45_04515 [WBK53382.1]
  OEE45_04550 [WBK55157.1]
PL38
  OEE45_10480 [WBK54468.1]
  OEE45_10505 [WBK55218.1]
CE4
  OEE45_17755 (PuuE) [WBK50654.1]
CE8
  OEE45_13575 [WBK55029.1]
  OEE45_19560 [WBK50986.1]
CE9
  OEE45_20095 (NagA) [WBK51081.1]
CE11
  OEE45_23635 (LpxC) [WBK51733.1]
AA10+CBM73
  OEE45_25265 (GbpA) [WBK52036.1]
CBM34+GH13
  OEE45_22120 (MalZ) [WBK51454.1]
CBM41+CBM48+GH13
  OEE45_23305 (PulA) [WBK51671.1]
CBM48+GH13
  OEE45_01735 (GlgX) [WBK52864.1]
  OEE45_01730 (GlgB) [WBK52863.1]
  OEE45_14225 (TreZ) [WBK49996.1]
  OEE45_14235 (GlgX) [WBK49998.1]
CBM50
  OEE45_10190 (MepM) [WBK54410.1]
  OEE45_04115 (ActS) [WBK53308.1]
  OEE45_14520 (LysM) [WBK50046.1]
  OEE45_05250 (NlpD) [WBK55161.1]

Name of this entry: Klebsiella michiganensis 2022CK-00496.